Organism: Tripterygium wilfordii
Source: MapMan bin assignment (PLAZA 5.0)

Genes assigned to this bin (4):
TWI79G0786, TWI59G0326, TWI74G1626, TWI53G1359

MapMan bin: Cytoskeleton organisation > microfilament network > myosin microfilament-based motor protein activities > myosin adaptor protein (MadA)
Identifier: 20.2.4.4
Parent bin: Cytoskeleton organisation > microfilament network > myosin microfilament-based motor protein activities
